Cell cycle - Caulobacter - Sphingomonas sanxanigenens
KEGG pathway ssan04112
Organism: Sphingomonas sanxanigenens (Prokaryotes > Bacteria > Alphaproteobacteria > Sphingomonas)
The steps and any description are KEGG's general ones. This genome's genes are matched to them by orthology.
Class: Cellular Processes > Cell growth and death

Cell cycle progression of Caulobacter crescentus is implemented by an elaborate transcriptional regulatory network. During the life cycle, Caulobacter divides asymmetrically producing two distinct cell types with specialized development programs. The sessile stalked cell immediately initiates a new round of division cycle, whereas the motile swarmer cell remains in the G1 phase for a defined interval before differentiating into the stalked cell and entering into the S phase. The division process is centered around three master regulator proteins, DnaA, GcrA, and CtrA. DnaA and GcrA together drive the synthesis of proteins needed to complete DNA replication. CtrA controls the transcription of a diverse group of genes, which are required for essential morphological, metabolic, and cell cycle events.

## Interactions and regulation (reference wiring, genes placed by orthology)
- NX02_00005 [dnaA] induces expression of NX02_07310 [gcrA] and NX02_13455 [dnaB]/NX02_19300 [dnaB]/NX02_29230 [dnaB].
- NX02_07310 [gcrA] induces expression of NX02_20550 [ctrA].
- NX02_07310 [gcrA] represses expression of NX02_13455 [dnaB]/NX02_19300 [dnaB]/NX02_29230 [dnaB].
- NX02_20550 [ctrA] induces expression of NX02_00760 [ftsQ], NX02_00770 [ftsZ], NX02_00765 [ftsA], NX02_00735 [ftsW], NX02_00740 [murG] and NX02_16275 [ccrM].
- NX02_06855 [cckA] activates NX02_05005 [chpT] by phosphorylation.
- NX02_05005 [chpT] activates NX02_20550 [ctrA] by phosphorylation.
- NX02_05005 [chpT] inhibits NX02_29150 [cpdR] by phosphorylation.
- NX02_17400 [lon] inhibits NX02_16275 [ccrM].
- The complex of clpP + clpX inhibits NX02_20550 [ctrA].
- The complex of clpP + clpX inhibits NX02_29150 [cpdR].

## Genes
- NX02_17400: peptidase [K01338; EC 3.4.21.53]
- clpP (NX02_05095): ATP-dependent Clp protease proteolytic subunit [K01358; EC 3.4.21.92]
- clpP (NX02_12110): ATP-dependent Clp protease proteolytic subunit [K01358; EC 3.4.21.92]
- NX02_00005: hypothetical protein [K02313]
- NX02_13455: DNA helicase [K02314; EC 5.6.2.3]
- NX02_19300: hypothetical protein [K02314; EC 5.6.2.3]
- NX02_29230: hypothetical protein [K02314; EC 5.6.2.3]
- NX02_00740: hypothetical protein [K02563; EC 2.4.1.227]
- NX02_00770: hypothetical protein [K03531]
- clpX (NX02_05100): ATP-dependent protease [K03544]
- NX02_00735: hypothetical protein [K03588; EC 2.4.99.28]
- NX02_00760: hypothetical protein [K03589]
- NX02_00765: cell division protein FtsA [K03590]
- NX02_14340: hypothetical protein [K11749; EC 3.4.24.-]
- NX02_16275: modification methylase [K13581; EC 2.1.1.72]
- NX02_07310: GcrA cell cycle regulator [K13583]
- NX02_20550: chemotaxis protein CheY [K13584]
- NX02_06855: hypothetical protein [K13587; EC 2.7.13.3]
- NX02_05005: hypothetical protein [K13588]
- NX02_29150: hypothetical protein [K13589]
